5-phospho-alpha-D-ribose 1-diphosphate biosynthesis in Amycolatopsis marina

Class: Metabolic intermediate biosynthesis. Proteins placed by automatic annotation (unreviewed entries).

Sub-pathway: 5-phospho-alpha-D-ribose 1-diphosphate from D-ribose 5-phosphate (route I)
Step 1 of 1: ribose-phosphate diphosphokinase (EC 2.7.6.1). Genes: prs (SAMN05216266_11324, A0A1I1BGA8)
  D-ribose 5-phosphate + ATP = 5-phospho-alpha-D-ribose 1-diphosphate + AMP + H(+) [RHEA:15609]
